Organism: Indibacter alkaliphilus LW1. Proteins placed by automatic annotation (unreviewed entries).

Other members. Genes: A33Q_2536 (S2E1I1)

Pathway: UMP biosynthesis via salvage pathway (pyrimidine metabolism) in Indibacter alkaliphilus LW1.
